A KEGG organism pathway
Organism: Polaribacter huanghezhanensis (Prokaryotes > Bacteria > Bacteroidota > Polaribacter)
Derived from the reference map by orthology, which does not show that the pathway is active here.

## Genes
* mfd (KCTC32516_00917): Transcription-repair-coupling factor [K03723; EC 5.6.2.4]
* uvrA_1 (KCTC32516_01603): UvrABC system protein A [K03701]
* uvrA_2 (KCTC32516_01861): UvrABC system protein A [K03701]
* uvrB (KCTC32516_02261): UvrABC system protein B [K03702]
* uvrC (KCTC32516_00955): UvrABC system protein C [K03703]
* pcrA (KCTC32516_01944): ATP-dependent DNA helicase PcrA [K03657; EC 5.6.2.4]
* polA (KCTC32516_01071): DNA polymerase I [K02335; EC 2.7.7.7]
* ligA (KCTC32516_02426): DNA ligase [K01972; EC 6.5.1.2]

This pathway is Nucleotide excision repair - Polaribacter huanghezhanensis.
KEGG pathway phg03420
Class: Genetic Information Processing > Replication and repair

Nucleotide excision repair (NER) is a mechanism to recognize and repair bulky DNA damage caused by compounds, environmental carcinogens, and exposure to UV-light. In humans hereditary defects in the NER pathway are linked to at least three diseases: xeroderma pigmentosum (XP), Cockayne syndrome (CS), and trichothiodystrophy (TTD). The repair of damaged DNA involves at least 30 polypeptides within two different sub-pathways of NER known as transcription-coupled repair (TCR-NER) and global genome repair (GGR-NER). TCR refers to the expedited repair of lesions located in the actively transcribed strand of genes by RNA polymerase II (RNAP II). In GGR-NER the first step of damage recognition involves XPC-hHR23B complex together with XPE complex (in prokaryotes, uvrAB complex). The following steps of GGR-NER and TCR-NER are similar.
